Pathway: Lysosome - Erysipelothrix enhydrae
KEGG pathway eeh04142
Organism: Erysipelothrix enhydrae (Prokaryotes > Bacteria > other Bacillota > Erysipelothrix)
Projected from a reference pathway through KEGG orthologs, so not all of it need apply to this organism.
Only part of this genome's gene assignments is listed here.
Class: Cellular Processes > Transport and catabolism

## Genes
* LLS04_04525: family 20 glycosylhydrolase [K12373; EC 3.2.1.52]
* LLS04_06935: family 20 glycosylhydrolase [K12373; EC 3.2.1.52]
